5-phospho-alpha-D-ribose 1-diphosphate biosynthesis in Flavimaricola marinus

Class: Metabolic intermediate biosynthesis. Proteins placed by automatic annotation (unreviewed entries).

Sub-pathway: 5-phospho-alpha-D-ribose 1-diphosphate from D-ribose 5-phosphate (route I)
Step 1 of 1: ribose-phosphate diphosphokinase (EC 2.7.6.1). Genes: prs (LOM8899_00074, A0A238L8P9)
  D-ribose 5-phosphate + ATP = 5-phospho-alpha-D-ribose 1-diphosphate + AMP + H(+) [RHEA:15609]

Not placed at a step:
Member: phosphopentomutase (EC 5.4.2.7). Genes: deoB (LOM8899_02931, A0A238LHA5)
  alpha-D-ribose 1-phosphate = D-ribose 5-phosphate [RHEA:18793]
  2-deoxy-alpha-D-ribose 1-phosphate = 2-deoxy-D-ribose 5-phosphate [RHEA:27658]
